Proteasome - Thermococcus nautili
KEGG pathway tnu03050
Organism: Thermococcus nautili (Prokaryotes > Archaea > Methanobacteriota > Thermococcus)
Genes are placed on KEGG's reference pathway by orthology. The organism may not use every step.
Class: Genetic Information Processing > Folding, sorting and degradation

## Genes
  BD01_1279: Ribosomal protein L9 [K03420]
  BD01_2098: 20S proteasome, alpha and beta subunits [K03432; EC 3.4.25.1]
  BD01_1235: 20S proteasome, alpha and beta subunits [K03433; EC 3.4.25.1]
  BD01_2265: 20S proteasome, alpha and beta subunits [K03433; EC 3.4.25.1]
